# MAPK signaling pathway - plant - Chlamydomonas reinhardtii
KEGG pathway cre04016
Organism: Chlamydomonas reinhardtii (Eukaryotes > Plants > Green algae > Chlorophyceae)
Derived from the reference map by orthology, which does not show that the pathway is active here.
Only part of this genome's gene assignments is listed here.
Class: Environmental Information Processing > Signal transduction

Mitogen-activated protein kinase (MAPK) cascades, the evolutionarily conserved signaling modules in all eukaryotes, serve in transducing extracellular signals to the nucleus or cytoplasm for appropriate cellular responses, including cell division, differentiation, programmed cell death, and adaption to various stresses. In plant, several cascades are triggered by different biotic and abiotic stress stimuli such as pathogen infection, wounding, low temperature, drought, osmotic shock, high salinity, and reactive oxygen species. MAPK pathways also play pivotal roles in processes such as hormonal and developmental signaling. Multiple functional pathways initiated from distinct receptors often share the same kinase components while maintaining their signaling specificity. In contrast to those of animals and fungi, all the plant MAPK genes that have been reported belong to extracellular signal-regulated kinase (ERK) subfamily.

Interactions and regulation (reference wiring, genes placed by orthology)
Key: -> activation, -| inhibition, => induced expression, =| repressed expression, --- binding, -+- dissociation, ..> indirect effect, -/- lost interaction, ... state change.
CHLRE_07g325734v5 [ndk]/CHLRE_12g558700v5 [ndk]/CHLRE_16g650550v5 [ndk] -> CHLRE_01g010000v5 [MPK6] (phosphorylation)
CHLRE_06g249150v5 [MKK3] -> CHLRE_12g508900v5 [MPK1_2]/CHLRE_12g509000v5 [MPK1_2] (phosphorylation)
CHLRE_06g249150v5 [MKK3] -> CHLRE_01g010000v5 [MPK6] (phosphorylation)
CHLRE_02g141250v5 [PP2C]/CHLRE_03g211073v5 [PP2C] -| CHLRE_02g075900v5 [SNRK2] group (CHLRE_02g075900v5 [SNRK2], CHLRE_03g209505v5 [SNRK2], CHLRE_06g292700v5 [SNRK2], CHLRE_10g466350v5 [SNRK2], CHLRE_11g477000v5 [SNRK2], CHLRE_11g481000v5 [SNRK2], CHLRE_12g499500v5 [SNRK2]) (dephosphorylation)

Genes
CHLRE_07g325734v5: uncharacterized protein [K00940; EC 2.7.4.6]
CHLRE_12g558700v5: uncharacterized protein [K00940; EC 2.7.4.6]
CHLRE_16g650550v5: uncharacterized protein [K00940; EC 2.7.4.6]
CHLRE_03g150300v5: uncharacterized protein [K02183]
CHLRE_03g178150v5: uncharacterized protein [K02183]
CHLRE_03g178350v5: uncharacterized protein [K02183]
CHLRE_03g210177v5: uncharacterized protein [K02183]
CHLRE_10g464600v5: uncharacterized protein [K02183]
CHLRE_12g527450v5: uncharacterized protein [K02183]
CHLRE_14g617550v5: uncharacterized protein [K02183]
CHLRE_14g617950v5: uncharacterized protein [K02183]
CHLRE_09g417150v5: uncharacterized protein [K03781; EC 1.11.1.6]
CHLRE_02g141250v5: uncharacterized protein [K14497; EC 3.1.3.16]
CHLRE_03g211073v5: uncharacterized protein [K14497; EC 3.1.3.16]
CHLRE_02g075900v5: uncharacterized protein [K14498; EC 2.7.11.1]
CHLRE_03g209505v5: uncharacterized protein [K14498; EC 2.7.11.1]
CHLRE_06g292700v5: uncharacterized protein [K14498; EC 2.7.11.1]
CHLRE_10g466350v5: uncharacterized protein [K14498; EC 2.7.11.1]
CHLRE_11g477000v5: uncharacterized protein [K14498; EC 2.7.11.1]
CHLRE_11g481000v5: uncharacterized protein [K14498; EC 2.7.11.1]
CHLRE_12g499500v5: uncharacterized protein [K14498; EC 2.7.11.1]
CHLRE_01g010000v5: uncharacterized protein [K14512; EC 2.7.11.24]
CHLRE_09g406400v5: uncharacterized protein [K17686; EC 7.2.2.8]
CHLRE_10g424775v5: uncharacterized protein [K17686; EC 7.2.2.8]
CHLRE_16g682369v5: uncharacterized protein [K17686; EC 7.2.2.8]
CHLRE_12g508900v5: uncharacterized protein [K20535; EC 2.7.11.24]
CHLRE_12g509000v5: uncharacterized protein [K20535; EC 2.7.11.24]
CHLRE_06g249150v5: uncharacterized protein [K20607; EC 2.7.12.2]
